mRNA 3'-end processing

Organism: Dictyostelium discoideum
Source: Reactome R-DDI-72187; GO: mRNA 3'-end processing (GO:0031124)

Inferred computationally, by protein orthology, from the curated human pathway; names of forms and residue numbers follow that pathway's proteins.

References, PMID: 10371034, 11909521, 2408761, 10357856

Parent pathway: Processing of Capped Intron-Containing Pre-mRNA
Child pathways:
- mRNA Polyadenylation

Members (sub-pathways included) (87): DDB_G0269006, DDB_G0269926, DDB_G0270450, DDB_G0271962, DDB_G0277375, DDB_G0278105, DDB_G0278425, DDB_G0279003, DDB_G0279695, DDB_G0281431, DDB_G0281687, DDB_G0284167, DDB_G0284321, DDB_G0285403, DDB_G0289547, DDB_G0290307, DDB_G0291059, DDB_G0293064, DDB_G0293636, DDB_G0295793, cdc40, clp1, cpsf1, cpsf2, cpsf3, cpsf4, cstf1, cstf2, cstf3, ddx17, ddx42, dhx15, fip1l1, gtf2f1, gtf2f2, helB1, ncbp1, ncbp2, nudt21, pabpn1, papA, pcf11, phf5a, polr2a, polr2b, polr2c, polr2d, polr2e, polr2f, polr2g, polr2h, polr2j, polr2k, polr2l, pppB, prp40, rpb9, sf3a1, sf3a2, sf3a3, sf3b1, sf3b2, sf3b3, sf3b4, sf3b5, snrnp70, snrpA1, snrpC, snrpD1, snrpD3, snrpE, snrpG, snrpb, snrpb2, snrpd2, snrpf, sympk, u2af1, u2af2, ubqB, ubqD, ubqF, ubqG, ubqH, ubqI, ubqJ, ubqO